Organism: Capsicum annuum
Source: MapMan bin assignment (PLAZA 5.0)

Methyl-tetrahydrofolate-dependent synthase (2):
CAN.G128.147, CAN.G794.13

MapMan bin: Amino acid metabolism > biosynthesis > aspartate family > aspartate-derived amino acids > methionine > L-homocysteine S-methyltransferase activities
Identifier: 4.1.2.2.6.2
Parent bin: Amino acid metabolism > biosynthesis > aspartate family > aspartate-derived amino acids > methionine
Child terms with annotated genes: Amino acid metabolism > biosynthesis > aspartate family > aspartate-derived amino acids > methionine > L-homocysteine S-methyltransferase activities > methyl-tetrahydrofolate-dependent methionine synthase (2)
